Cytoskeleton organisation > microfilament network > actin polymerisation > Arp2/3 actin polymerization initiation complex > component Arp3
Triticum dicoccoides, MapMan bin assignment (PLAZA 5.0)

Identifier: 20.2.2.1.2
Parent bin: Cytoskeleton organisation > microfilament network > actin polymerisation > Arp2/3 actin polymerization initiation complex

Genes assigned to this bin (4):
- LOC119316996 (actin-related protein 3)
- LOC119323533 (actin-related protein 3-like)
- LOC119330367 (actin-related protein 3-like)
- LOC119336144 (actin-related protein 3-like)
